Lanosterol biosynthesis in Monodon monoceros

Class: Terpene metabolism. Proteins placed by automatic annotation (unreviewed entries).

Sub-pathway: lanosterol from farnesyl diphosphate
Step 1 of 3: squalene synthase (EC 2.5.1.21). Genes: FDFT1 (A0A8C6BVI8)
  2 (2E,6E)-farnesyl diphosphate + NADPH + H(+) = squalene + 2 diphosphate + NADP(+) [RHEA:32295]
  2 (2E,6E)-farnesyl diphosphate + NADH + H(+) = squalene + 2 diphosphate + NAD(+) [RHEA:32299]
  2 (2E,6E)-farnesyl diphosphate = presqualene diphosphate + diphosphate [RHEA:22672]
  presqualene diphosphate + NADH + H(+) = squalene + diphosphate + NAD(+) [RHEA:22228]
  presqualene diphosphate + NADPH + H(+) = squalene + diphosphate + NADP(+) [RHEA:22232]
Step 1 of 3: squalene synthase (EC 2.5.1.21). Genes: FDFT1 (A0A8C6BWR3)
  2 (2E,6E)-farnesyl diphosphate + NADH + H(+) = squalene + 2 diphosphate + NAD(+) [RHEA:32299]
  2 (2E,6E)-farnesyl diphosphate + NADPH + H(+) = squalene + 2 diphosphate + NADP(+) [RHEA:32295]
  presqualene diphosphate + NADH + H(+) = squalene + diphosphate + NAD(+) [RHEA:22228]
  2 (2E,6E)-farnesyl diphosphate = presqualene diphosphate + diphosphate [RHEA:22672]
  presqualene diphosphate + NADPH + H(+) = squalene + diphosphate + NADP(+) [RHEA:22232]
Step 2 of 3: squalene monooxygenase (EC 1.14.14.17). Genes: SQLE (A0A8C6B971)
  squalene + reduced [NADPH--hemoprotein reductase] + O2 = (S)-2,3-epoxysqualene + oxidized [NADPH--hemoprotein reductase] + H2O + H(+) [RHEA:25282]
